A KEGG organism pathway
Organism: Pseudemcibacter aquimaris (Prokaryotes > Bacteria > Alphaproteobacteria > Pseudemcibacter)
The steps and any description are KEGG's general ones. This genome's genes are matched to them by orthology.

## Reaction sequence 1 (genes listed for only part of it)
1) L-Lysine => 5-Aminopentanamide. Reaction R00449. No gene is listed for this step.
2) 5-Aminopentanamide => 5-Aminopentanoate. Reaction R02273. No gene is listed for this step.
3) 5-Aminopentanoate <=> 5-Oxopentanoate. 5-Aminopentanoate + 2-Oxoglutarate <=> 5-Oxopentanoate + L-Glutamate (R02274, EC 2.6.1.48). Catalysed by 4-aminobutyrate aminotransferase / (S)-3-amino-2-methylpropionate transaminase / 5-aminovalerate transaminase: KW060_01020.
4) 5-Oxopentanoate <=> Glutarate. 5-Oxopentanoate + NAD+ + H2O <=> Glutarate + NADH + H+ (R02401, EC 1.2.1.20). Catalysed by succinate-semialdehyde dehydrogenase / glutarate-semialdehyde dehydrogenase: KW060_12060.
5) Glutarate + 2-Oxoglutarate => (S)-2-Hydroxyglutarate + Succinate. Reaction R12216. No gene is listed for this step.
6) (S)-2-Hydroxyglutarate => 2-Oxoglutarate. Reaction R12217. No gene is listed for this step.
7) From the product of step 4: Glutarate => Glutaryl-CoA. Glutarate + Succinyl-CoA <=> Glutaryl-CoA + Succinate (R13035, EC 2.8.3.-). Catalysed by glutaryl-CoA transferase: KW060_03755.
8) Glutaryl-CoA => Crotonoyl-CoA. Glutaryl-CoA + Electron-transferring flavoprotein <=> Crotonoyl-CoA + Reduced electron-transferring flavoprotein + CO2 (R02488, EC 1.3.8.6). Catalysed by glutaryl-CoA dehydrogenase: KW060_03760.
9) Crotonoyl-CoA => (S)-3-Hydroxybutanoyl-CoA. (S)-3-Hydroxybutanoyl-CoA <=> Crotonoyl-CoA + H2O (R03026, EC 4.2.1.17). Catalysed by 3-hydroxyacyl-CoA dehydrogenase / enoyl-CoA hydratase / 3-hydroxybutyryl-CoA epimerase / enoyl-CoA isomerase: fadB (KW060_12040).
10) (S)-3-Hydroxybutanoyl-CoA <=> Acetoacetyl-CoA. (S)-3-Hydroxybutanoyl-CoA + NAD+ <=> Acetoacetyl-CoA + NADH + H+ (R01975, EC 1.1.1.35). Catalysed by 3-hydroxyacyl-CoA dehydrogenase / enoyl-CoA hydratase / 3-hydroxybutyryl-CoA epimerase / enoyl-CoA isomerase: fadB.
11) Acetoacetyl-CoA => Acetyl-CoA. 2 Acetyl-CoA <=> CoA + Acetoacetyl-CoA (R00238, EC 2.3.1.9). Catalysed by acetyl-CoA C-acetyltransferase: KW060_02785.

## Further reactions
L-Lysine <=> D-Lysine (R00460, EC 5.1.1.10). Catalysed by amino-acid racemase: KW060_06365.
L-Pipecolate => (S)-2,3,4,5-Tetrahydropyridine-2-carboxylate. (S)-2,3,4,5-Tetrahydropyridine-2-carboxylate <=> L-Pipecolate (R08414). Catalysed by L-pipecolate oxidase: KW060_13950.
L-2-Aminoadipate 6-semialdehyde <=> L-2-Aminoadipate (R13037). Catalysed by L-aminoadipate-semialdehyde dehydrogenase: KW060_14335.
[Dihydrolipoyllysine-residue succinyltransferase] S-glutaryldihydrolipoyllysine => Glutaryl-CoA. Glutaryl-CoA + Enzyme N6-(dihydrolipoyl)lysine <=> CoA + [Dihydrolipoyllysine-residue succinyltransferase] S-glutaryldihydrolipoyllysine (R02571, EC 2.3.1.61). Catalysed by 2-oxoglutarate dehydrogenase E2 component (dihydrolipoamide succinyltransferase): odhB (KW060_14665).
Enzyme N6-(dihydrolipoyl)lysine => Enzyme N6-(lipoyl)lysine. Enzyme N6-(dihydrolipoyl)lysine + NAD+ <=> Enzyme N6-(lipoyl)lysine + NADH + H+ (R07618, EC 1.8.1.4). Catalysed by dihydrolipoyl dehydrogenase: KW060_04760, lpdA (KW060_06675), lpdA (KW060_14660).
L-Lysine => N6-(L-1,3-Dicarboxypropyl)-L-lysine. N6-(L-1,3-Dicarboxypropyl)-L-lysine + NAD+ + H2O <=> L-Lysine + 2-Oxoglutarate + NADH + H+ (R00715, EC 1.5.1.7). Catalysed by saccharopine dehydrogenase (NAD+, L-lysine forming): KW060_12350.
4-Trimethylammoniobutanal => 4-Trimethylammoniobutanoate. 4-Trimethylammoniobutanal + NAD+ + H2O <=> 4-Trimethylammoniobutanoate + NADH + H+ (R03283, EC 1.2.1.3). Catalysed by aldehyde dehydrogenase (NAD+): KW060_05790, KW060_07540.

This pathway is Lysine degradation - Pseudemcibacter aquimaris.
KEGG pathway paqi00310
Class: Metabolism > Amino acid metabolism
